Vitamin B12 metabolism in Oscillibacter ruminantium GH1
Subsystem of AGORA2 Oscillibacter ruminantium GH1, a genome-scale metabolic model of Oscillibacter ruminantium GH1, version 2.01. It holds 6 reactions.
Reactions are grouped by the subsystem they have in other AGORA2 strains.

reaction | equation | compartment | EC | gene rule | PMID
Cobinamide adenyltransferase | ATP + Cobinamide + proton <-> Adenosyl cobinamide + triphosphate(5-) | cytoplasm | 2.5.1.17 | - | -
Adenosyl cobinamide kinase | Adenosyl cobinamide + ATP -> Adenosyl cobinamide phosphate + ADP + proton | cytoplasm | 2.7.1.156 | - | -
Adenosyl cobinamide phosphate guanyltransferase | Adenosyl cobinamide phosphate + GTP + proton -> Adenosine-GDP-cobinamide + Diphosphate | cytoplasm | 2.7.1.156 | - | -
Adenosylcobalamin 5-phosphate synthase | Adenosine-GDP-cobinamide + N1-(alpha-D-ribosyl)-5,6-dimethylbenzimidazole -> Adenosylcobalamin + GMP + proton | cytoplasm | 3.1.3.73 | - | -
Oxygen Independent coproporphyrinogen-III oxidase | 2 S-Adenosyl-L-methionine + Coproporphyrinogen III -> 2 Carbon dioxide + 2 5-Deoxyadenosine + 2 L-methionine + Protoporphyrinogen IX | cytoplasm | 1.3.99.22 | - | -
alpha-ribazole 5-phosphate phosphatase | N1-(5-Phospho-alpha-D-ribosyl)-5,6-dimethylbenzimidazole + Water -> hydrogenphosphate + N1-(alpha-D-ribosyl)-5,6-dimethylbenzimidazole | cytoplasm | 3.1.3.- | - | -